Galactose metabolism in Streptomyces coelicoflavus

Class: Carbohydrate metabolism. Proteins placed by automatic annotation (unreviewed entries).

Member: galactokinase (EC 2.7.1.6). Genes: galK (G3I46_10450, A0A6N9UK07)
  alpha-D-galactose + ATP = alpha-D-galactose 1-phosphate + ADP + H(+) [RHEA:13553]
Member: UDP-glucose--hexose-1-phosphate uridylyltransferase (EC 2.7.7.12). Genes: galT (G3I46_10440, A0A6N9UH06)
  alpha-D-galactose 1-phosphate + UDP-alpha-D-glucose = alpha-D-glucose 1-phosphate + UDP-alpha-D-galactose [RHEA:13989]
Member: UDP-glucose 4-epimerase (EC 5.1.3.2). Genes: galE (G3I46_10445, A0A6N9UH28), galE (G3I46_19520, A0A6N9ULX1)
  UDP-alpha-D-glucose = UDP-alpha-D-galactose [RHEA:22168]
